# Taurine and hypotaurine metabolism - Myxococcus stipitatus
KEGG pathway msd00430
Organism: Myxococcus stipitatus (Prokaryotes > Bacteria > Myxococcota > Myxococcus)
Genes are placed on KEGG's reference pathway by orthology. The organism may not use every step.
Only part of this genome's gene assignments is listed here.
Class: Metabolism > Metabolism of other amino acids

## Reactions
L-Cysteine => 3-Sulfino-L-alanine. L-Cysteine + Oxygen <=> 3-Sulfino-L-alanine (R00893, EC 1.13.11.20). Catalysed by cysteine dioxygenase: MYSTI_00948.
L-Cysteate => Taurine. L-Cysteate <=> Taurine + CO2 (R01682, EC 4.1.1.15). Catalysed by glutamate decarboxylase: MYSTI_01773.
3-Sulfino-L-alanine => Hypotaurine. 3-Sulfino-L-alanine <=> Hypotaurine + CO2 (R02466, EC 4.1.1.15). Catalysed by glutamate decarboxylase: MYSTI_01773.
